Organism: Carpinus fangiana
Source: MapMan bin assignment (PLAZA 5.0)

Genes assigned to this bin (4):
Cfa009489 Cfa015653 Cfa008538 Cfa023770

MapMan bin: Protein modification > phosphorylation > atypical protein kinase (RIO)
Identifier: 18.4.21
Parent bin: Protein modification > phosphorylation
